A KEGG organism pathway
Organism: Nannocystis punicea (Prokaryotes > Bacteria > Myxococcota > Nannocystis)
Projected from a reference pathway through KEGG orthologs, so not all of it need apply to this organism.

Genes
- nth (O0S08_13645): endonuclease III [K10773; EC 3.2.2.-, 4.2.99.18]
- nth (O0S08_16800): endonuclease III [K10773; EC 3.2.2.-, 4.2.99.18]
- ung (O0S08_17080): uracil-DNA glycosylase [K03648; EC 3.2.2.27]
- O0S08_45765: uracil-DNA glycosylase family protein [K03648; EC 3.2.2.27]
- O0S08_44165: single-stranded DNA-binding protein [K10800; EC 3.2.2.-]
- mutY (O0S08_04310): A/G-specific adenine glycosylase [K03575; EC 3.2.2.31]
- O0S08_39365: DNA-3-methyladenine glycosylase [K03652; EC 3.2.2.21]
- mutM (O0S08_47990): bifunctional DNA-formamidopyrimidine glycosylase/DNA-(apurinic or apyrimidinic site) lyase [K10563; EC 3.2.2.23, 4.2.99.18]
- O0S08_17675: Fpg/Nei family DNA glycosylase [K05522; EC 3.2.2.-, 4.2.99.18]
- O0S08_25810: DNA-3-methyladenine glycosylase 2 family protein [K01247; EC 3.2.2.21]
- O0S08_36585: helix-turn-helix domain-containing protein [K13529; EC 3.2.2.21]
- O0S08_33390: UdgX family uracil-DNA binding protein [K21929; EC 3.2.2.27]
- xth (O0S08_04490): exodeoxyribonuclease III [K01142; EC 3.1.11.2]
- xth (O0S08_42985): exodeoxyribonuclease III [K01142; EC 3.1.11.2]
- O0S08_45830: exodeoxyribonuclease III [K01142; EC 3.1.11.2]
- polA (O0S08_15660): DNA polymerase I [K02335; EC 2.7.7.7]
- polA (O0S08_35980): DNA polymerase I [K02335; EC 2.7.7.7]

Name of this pathway: Base excision repair - Nannocystis punicea
KEGG pathway nann03410
Class: Genetic Information Processing > Replication and repair

Base excision repair (BER) is the predominant DNA damage repair pathway for the processing of small base lesions, derived from oxidation and alkylation damages. BER is normally defined as DNA repair initiated by lesion-specific DNA glycosylases and completed by either of the two sub-pathways: short-patch BER where only one nucleotide is replaced and long-patch BER where 2-13 nucleotides are replaced. Each sub-pathway of BER relies on the formation of protein complexes that assemble at the site of the DNA lesion and facilitate repair in a coordinated fashion. This process of complex formation appears to provide an increase in specificity and efficiency to the BER pathway, thereby facilitating the maintenance of genome integrity by preventing the accumulation of highly toxic repair intermediates.
